RNA biosynthesis > organelle machinery
Glycine max, MapMan bin assignment (MapMan store resource 533)

Identifier: 15.6
Parent bin: RNA biosynthesis
Child terms with annotated genes: RNA biosynthesis > organelle machinery > RNA polymerase activities (67); RNA biosynthesis > organelle machinery > transcriptional regulation (70)

RNA biosynthesis > organelle machinery > RNA polymerase activities (67):
SODB, LOC100788700, LOC102661727, rpoB, LOC100784029, LOC100797731, glyma.04g183800, LOC100799904, rpoC1, LOC100793560, glyma.04g245600, LOC100790985, LOC100776314, glyma.20g240400, LOC100801996, glyma.08g263100, LOC100815839, LOC102668682, glyma.16g091400, LOC100820337, LOC100801366, LOC100783002, LOC100527868, LOC100784488, glyma.15g091200,
LOC100819388, LOC100807191, LOC100788010, LOC100779746, LOC100781410, LOC100776096, LOC100782614, LOC100783539, glyma.16g091500, LOC100814802, LOC100802355, LOC100306067, rpoC2, LOC100808436, glyma.01g002500, glyma.02g206400, LOC100810729, LOC100786962, LOC100798194, LOC100795042, LOC100814762, LOC100783185, LOC100813221, LOC100792016, glyma.04g155600,
LOC100778043, SODB2, LOC100799171, LOC100790239, LOC100775818, LOC100500580, LOC100779299, LOC100805437, LOC100777921, LOC100810184, LOC100786248, LOC100778673, LOC100526901, LOC100801140, LOC100808370, LOC100776022, rpoA

RNA biosynthesis > organelle machinery > transcriptional regulation (70):
glyma.01g049900 glyma.04g238200 glyma.05g239200 glyma.06g204900 glyma.06g230200 glyma.08g305300 glyma.09g171700 glyma.10g215900 glyma.11g117700 glyma.13g216700 glyma.14g145200 glyma.18g112600 LOC100306289 LOC100775277 LOC100775533 LOC100777030 LOC100778090 LOC100778636 LOC100781900 LOC100783135 LOC100785219 LOC100785223 LOC100786128 LOC100786641 LOC100788221
LOC100788793 LOC100788815 LOC100788877 LOC100792944 LOC100793256 LOC100793539 LOC100794548 LOC100794678 LOC100796580 LOC100797265 LOC100799629 LOC100799904 LOC100800581 LOC100801884 LOC100801948 LOC100802127 LOC100802522 LOC100803162 LOC100804440 LOC100806386 LOC100806920 LOC100807690 LOC100809590 LOC100809638 LOC100811515
LOC100812245 LOC100812333 LOC100813396 LOC100813633 LOC100815699 LOC100816929 LOC102660933 LOC102661687 LOC102661928 LOC102663105 LOC102663414 LOC102666739 LOC102666855 LOC102667698 LOC102670177 LOC106796317 LOC106799192 LOC106799612 LOC121172859 SIG5B
